MapMan bin: Cell cycle organisation > DNA replication > elongation > DNA polymerase delta complex > component POLD4
Species: Eucalyptus grandis
Database: MapMan bin assignment (PLAZA 5.0)
Identifier: 13.2.3.2.4
Parent bin: Cell cycle organisation > DNA replication > elongation > DNA polymerase delta complex

Genes assigned to this bin (2):
- LOC104418231 (DNA polymerase delta subunit 4)
- LOC104428658 (uncharacterized LOC104428658)
